Polypeptide chain elongation in Pseudoalteromonas byunsanensis

Class: Protein biosynthesis. Proteins placed by automatic annotation (unreviewed entries).

Other members. Genes: efp (BIW53_06705, A0A1S1N9N7)
